Propanoyl-CoA degradation in Rhodobacter maris

Class: Metabolic intermediate metabolism. Proteins placed by automatic annotation (unreviewed entries).

Sub-pathway: succinyl-CoA from propanoyl-CoA
Step 1 of 3: propionyl-CoA carboxylase (EC 6.4.1.3). Genes: SAMN05877831_10881 (A0A285SQN6)
  propanoyl-CoA + hydrogencarbonate + ATP = (S)-methylmalonyl-CoA + ADP + phosphate + H(+) [RHEA:23720]
